Butanoate metabolism - Lachnoclostridium phytofermentans
KEGG pathway cpy00650
Organism: Lachnoclostridium phytofermentans (Prokaryotes > Bacteria > Clostridia > Lachnoclostridium)
The steps and any description are KEGG's general ones. This genome's genes are matched to them by orthology.
Class: Metabolism > Carbohydrate metabolism

Reactions
  Pyruvate => Acetyl-CoA. Acetyl-CoA + Formate <=> CoA + Pyruvate (R00212, EC 2.3.1.54). Catalysed by formate C-acetyltransferase: Cphy_2823.
  Pyruvate => (S)-2-Acetolactate. (S)-2-Acetolactate + CO2 <=> 2 Pyruvate (R00226, EC 2.2.1.6). Catalysed by acetolactate synthase I/II/III large subunit: Cphy_3347; acetolactate synthase I/III small subunit: Cphy_3021.
  Pyruvate => Acetyl-CoA. 2 Reduced ferredoxin + Acetyl-CoA + CO2 + 2 H+ <=> 2 Oxidized ferredoxin + Pyruvate + CoA (R01196, EC 1.2.7.1, 1.2.7.11). Catalysed by 2-oxoglutarate/2-oxoacid ferredoxin oxidoreductase subunit alpha: Cphy_3123; 2-oxoglutarate/2-oxoacid ferredoxin oxidoreductase subunit beta: Cphy_3122; pyruvate-ferredoxin/flavodoxin oxidoreductase: Cphy_0603, Cphy_3558.
  Butanal => Butanoyl-CoA. Butanal + CoA + NAD+ <=> Butanoyl-CoA + NADH + H+ (R01172, EC 1.2.1.10). Catalysed by acetaldehyde dehydrogenase (acetylating): Cphy_1428, Cphy_2642; acetaldehyde dehydrogenase / alcohol dehydrogenase: Cphy_3925.
  Crotonoyl-CoA => Butanoyl-CoA. Butanoyl-CoA + NAD+ <=> Crotonoyl-CoA + NADH + H+ (R01171, EC 1.3.1.44). Catalysed by enoyl-[acyl-carrier protein] reductase / trans-2-enoyl-CoA reductase (NAD+): Cphy_1286.
  Glutaconyl-1-CoA => Crotonoyl-CoA. Glutaconyl-1-CoA <=> Crotonoyl-CoA + CO2 (R03028, EC 1.3.8.6, 7.2.4.5). Catalysed by carboxybiotin decarboxylase: Cphy_1925, Cphy_2434; glutaconyl-CoA/methylmalonyl-CoA decarboxylase subunit gamma: Cphy_2435; glutaconyl-CoA/methylmalonyl-CoA decarboxylase subunit delta: Cphy_2436.
  Butanal <=> 1-Butanol. Butanal + NADH + H+ <=> 1-Butanol + NAD+ (R03544, EC 1.1.1.-). Catalysed by butanol dehydrogenase: Cphy_2463.
  Butanal <=> 1-Butanol. Butanal + NADPH + H+ <=> 1-Butanol + NADP+ (R03545, EC 1.1.1.-). Catalysed by butanol dehydrogenase: Cphy_2463.

Compounds on the reference map, across all species
Pyruvate; Acetyl-CoA; L-Glutamate; 2-Oxoglutarate; Succinate; Succinyl-CoA; Fumarate; Methanol; Butanoyl-CoA; Acetoacetate; Acetone; Succinate semialdehyde; Butanoic acid; Acetoacetyl-CoA; 4-Aminobutanoate; (S)-3-Hydroxy-3-methylglutaryl-CoA; (R)-Malate; Diacetyl; (R)-Acetoin; Crotonoyl-CoA; 4-Hydroxybutanoic acid; (R)-3-Hydroxybutanoate; (S)-3-Hydroxybutanoyl-CoA; Maleic acid; Butanal; (S)-Acetoin; Propan-2-ol; Vinylacetyl-CoA; Glutaconyl-1-CoA; Butanoylphosphate; 2-Hydroxyglutarate; (R,R)-Butane-2,3-diol; (S,S)-Butane-2,3-diol; 2-Hydroxyglutaryl-CoA; (R)-3-Hydroxybutanoyl-CoA; (R)-3-((R)-3-Hydroxybutanoyloxy)butanoate; (S)-2-Acetolactate; 1-Butanol; Poly-beta-hydroxybutyrate; 3-Butynoate; 3-Butyn-1-al; 3-Butyn-1-ol; 4-Hydroxybutyryl-CoA; Methyl acetate; meso-2,3-Butanediol; Propane; Butane

Related pathways
  Glycolysis / Gluconeogenesis; Citrate cycle (TCA cycle); Alanine, aspartate and glutamate metabolism; Arginine and proline metabolism; Pyruvate metabolism; Vitamin B6 metabolism
